MapMan bin: Phytohormone action > signalling peptides > NCRP (non-cysteine-rich-peptide) category > CIF-peptide activity
Species: Gossypium hirsutum
Database: MapMan bin assignment (PLAZA 5.0)
Identifier: 11.10.1.4
Parent bin: Phytohormone action > signalling peptides > NCRP (non-cysteine-rich-peptide) category
Child terms with annotated genes: Phytohormone action > signalling peptides > NCRP (non-cysteine-rich-peptide) category > CIF-peptide activity > TWS-precursor polypeptide (TWS1) (4); Phytohormone action > signalling peptides > NCRP (non-cysteine-rich-peptide) category > CIF-peptide activity > CIF-precursor polypeptide (6); Phytohormone action > signalling peptides > NCRP (non-cysteine-rich-peptide) category > CIF-peptide activity > CIF/TWS1-peptide receptor (GSO) (4)

Phytohormone action > signalling peptides > NCRP (non-cysteine-rich-peptide) category > CIF-peptide activity > TWS-precursor polypeptide (TWS1) (4):
- Gohir.A06G023200
- Gohir.D05G211900
- Gohir.D06G020400
- Gohir.A05G208400

Phytohormone action > signalling peptides > NCRP (non-cysteine-rich-peptide) category > CIF-peptide activity > CIF-precursor polypeptide (6):
- Gohir.A03G196700
- Gohir.A06G006150
- Gohir.A13G032600
- Gohir.D02G217900
- Gohir.D06G002000
- Gohir.D13G030800

Phytohormone action > signalling peptides > NCRP (non-cysteine-rich-peptide) category > CIF-peptide activity > CIF/TWS1-peptide receptor (GSO) (4):
Gohir.D02G117800, Gohir.A03G090200, Gohir.D12G048800, Gohir.A12G050400
